Organism: Syntrophotalea acetylenivorans. Proteins placed by automatic annotation (unreviewed entries).

Member: trehalose-phosphatase (EC 3.1.3.12). Genes: A7E78_14265 (A0A1L3GSI7)
  alpha,alpha-trehalose 6-phosphate + H2O = alpha,alpha-trehalose + phosphate [RHEA:23420]

Pathway: trehalose biosynthesis (glycan biosynthesis) in Syntrophotalea acetylenivorans.
